MapMan bin: Solute transport > carrier-mediated transport > DMT superfamily > NST-TPT group > nucleotide sugar transporter (UTR6)
Species: Salvia bowleyana
Database: MapMan bin assignment (PLAZA 5.0)
Identifier: 24.2.1.1.6
Parent bin: Solute transport > carrier-mediated transport > DMT superfamily > NST-TPT group

Genes assigned to this bin (1):
- SalBow3G4600
